GMP biosynthesis in Paenibacillus selenitireducens

Class: Purine metabolism. Proteins placed by automatic annotation (unreviewed entries).

Sub-pathway: GMP from XMP (L-Gln route)
Step 1 of 1: GMP synthase (glutamine-hydrolyzing) (EC 6.3.5.2). Genes: guaA (BVG16_19440, A0A1T2X6S8)
  XMP + L-glutamine + ATP + H2O = GMP + L-glutamate + AMP + diphosphate + 2 H(+) [RHEA:11680]
